Organism: Macaca mulatta. Proteins placed by automatic annotation (unreviewed entries).

Sub-pathway: CDP-diacylglycerol from sn-glycerol 3-phosphate
Step 1 of 3: glycerol-3-phosphate 1-O-acyltransferase (EC 2.3.1.15). Genes: GPAM (A0A1D5QEH3)
  sn-glycerol 3-phosphate + an acyl-CoA = a 1-acyl-sn-glycero-3-phosphate + CoA [RHEA:15325]
  sn-glycerol 3-phosphate + hexadecanoyl-CoA = 1-hexadecanoyl-sn-glycero-3-phosphate + CoA [RHEA:35723]
  sn-glycerol 3-phosphate + (9Z)-octadecenoyl-CoA = 1-(9Z-octadecenoyl)-sn-glycero-3-phosphate + CoA [RHEA:37199]
  dodecanoyl-CoA + sn-glycerol 3-phosphate = 1-dodecanoyl-sn-glycerol 3-phosphate + CoA [RHEA:35727]
  (9Z,12Z)-octadecadienoyl-CoA + sn-glycerol 3-phosphate = 1-(9Z,12Z)-octadecadienoyl-sn-glycero-3-phosphate + CoA [RHEA:37203]
  sn-glycerol 3-phosphate + octadecanoyl-CoA = 1-octadecanoyl-sn-glycero-3-phosphate + CoA [RHEA:37195]
  1-acyl-sn-glycero-3-phospho-(1'-sn-glycerol) + an acyl-CoA = a 1,2-diacyl-sn-glycero-3-phospho-(1'-sn-glycerol) + CoA [RHEA:33203]
Step 1 of 3: glycerol-3-phosphate 1-O-acyltransferase (EC 2.3.1.15). Genes: GPAM (F6QCL8)
  sn-glycerol 3-phosphate + an acyl-CoA = a 1-acyl-sn-glycero-3-phosphate + CoA [RHEA:15325]
  sn-glycerol 3-phosphate + hexadecanoyl-CoA = 1-hexadecanoyl-sn-glycero-3-phosphate + CoA [RHEA:35723]
  sn-glycerol 3-phosphate + (9Z)-octadecenoyl-CoA = 1-(9Z-octadecenoyl)-sn-glycero-3-phosphate + CoA [RHEA:37199]
  (9Z,12Z)-octadecadienoyl-CoA + sn-glycerol 3-phosphate = 1-(9Z,12Z)-octadecadienoyl-sn-glycero-3-phosphate + CoA [RHEA:37203]
  dodecanoyl-CoA + sn-glycerol 3-phosphate = 1-dodecanoyl-sn-glycerol 3-phosphate + CoA [RHEA:35727]
  sn-glycerol 3-phosphate + octadecanoyl-CoA = 1-octadecanoyl-sn-glycero-3-phosphate + CoA [RHEA:37195]
  1-acyl-sn-glycero-3-phospho-(1'-sn-glycerol) + an acyl-CoA = a 1,2-diacyl-sn-glycero-3-phospho-(1'-sn-glycerol) + CoA [RHEA:33203]
Step 3 of 3: phosphatidate cytidylyltransferase (EC 2.7.7.41). Genes: TAMM41 (F7ABW1)
  a 1,2-diacyl-sn-glycero-3-phosphate + CTP + H(+) = a CDP-1,2-diacyl-sn-glycerol + diphosphate [RHEA:16229]
Step 3 of 3: phosphatidate cytidylyltransferase (EC 2.7.7.41). Genes: CDS1 (F7H8N4)
  a 1,2-diacyl-sn-glycero-3-phosphate + CTP + H(+) = a CDP-1,2-diacyl-sn-glycerol + diphosphate [RHEA:16229]
  1-octadecanoyl-2-(9Z-octadecenoyl)-sn-glycero-3-phosphate + CTP + H(+) = 1-octadecanoyl-2-(9Z-octadecenoyl)-sn-glycero-3-cytidine-5'-diphosphate + diphosphate [RHEA:45664]
  1-octadecanoyl-2-(5Z,8Z,11Z,14Z-eicosatetraenoyl)-sn-glycero-3-phosphate + CTP + H(+) = 1-octadecanoyl-2-(5Z,8Z,11Z,14Z-eicosatetraenoyl)-sn-glycero-3-cytidine-5'-diphosphate + diphosphate [RHEA:45648]
  1-hexadecanoyl-2-(5Z,8Z,11Z,14Z-eicosatetraenoyl)-sn-glycero-3-phosphate + CTP + H(+) = 1-hexadecanoyl-2-(5Z,8Z,11Z,14Z-eicosatetraenoyl)-sn-glycero-3-cytidine-5'-diphosphate + diphosphate [RHEA:45652]
  1,2-di-(5Z,8Z,11Z,14Z)-eicosatetraenoyl-sn-glycero-3-phosphate + CTP + H(+) = 1,2-di-(5Z,8Z,11Z,14Z-eicosatetraenoyl)-sn-glycero-3-cytidine-5'-diphosphate + diphosphate [RHEA:45656]
  1-octadecanoyl-2-(9Z,12Z-octadecadienoyl)-sn-glycero-3-phosphate + CTP + H(+) = 1-octadecanoyl-2-(9Z,12Z-octadecadienoyl)-sn-glycero-3-cytidine-5'-diphosphate + diphosphate [RHEA:45660]
  1,2-di-(9Z,12Z-octadecadienoyl)-sn-glycero-3-phosphate + CTP + H(+) = 1,2-di-(9Z,12Z-octadecadienoyl)-sn-glycero-3-cytidine-5'-diphosphate + diphosphate [RHEA:45672]
  1,2-di-(9Z-octadecenoyl)-sn-glycero-3-phosphate + CTP + H(+) = 1,2-di-(9Z-octadecenoyl)-sn-glycero-3-cytidine-5'-diphosphate + diphosphate [RHEA:45676]
  1-octadecanoyl-2-(4Z,7Z,10Z,13Z,16Z,19Z-docosahexaenoyl)-sn-glycero-3-phosphate + CTP + H(+) = 1-octadecanoyl-2-(4Z,7Z,10Z,13Z,16Z,19Z-docosahexaenoyl)-sn-glycero-3-cytidine-5'-diphosphate + diphosphate [RHEA:45668]
Step 3 of 3: phosphatidate cytidylyltransferase (EC 2.7.7.41). Genes: CDS1 (G7MSW6), CDS2 (G7N2W9)
  a 1,2-diacyl-sn-glycero-3-phosphate + CTP + H(+) = a CDP-1,2-diacyl-sn-glycerol + diphosphate [RHEA:16229]
  1-octadecanoyl-2-(4Z,7Z,10Z,13Z,16Z,19Z-docosahexaenoyl)-sn-glycero-3-phosphate + CTP + H(+) = 1-octadecanoyl-2-(4Z,7Z,10Z,13Z,16Z,19Z-docosahexaenoyl)-sn-glycero-3-cytidine-5'-diphosphate + diphosphate [RHEA:45668]
  1-hexadecanoyl-2-(5Z,8Z,11Z,14Z-eicosatetraenoyl)-sn-glycero-3-phosphate + CTP + H(+) = 1-hexadecanoyl-2-(5Z,8Z,11Z,14Z-eicosatetraenoyl)-sn-glycero-3-cytidine-5'-diphosphate + diphosphate [RHEA:45652]
  1,2-di-(9Z-octadecenoyl)-sn-glycero-3-phosphate + CTP + H(+) = 1,2-di-(9Z-octadecenoyl)-sn-glycero-3-cytidine-5'-diphosphate + diphosphate [RHEA:45676]
  1,2-di-(9Z,12Z-octadecadienoyl)-sn-glycero-3-phosphate + CTP + H(+) = 1,2-di-(9Z,12Z-octadecadienoyl)-sn-glycero-3-cytidine-5'-diphosphate + diphosphate [RHEA:45672]
  1-octadecanoyl-2-(9Z-octadecenoyl)-sn-glycero-3-phosphate + CTP + H(+) = 1-octadecanoyl-2-(9Z-octadecenoyl)-sn-glycero-3-cytidine-5'-diphosphate + diphosphate [RHEA:45664]
  1,2-di-(5Z,8Z,11Z,14Z)-eicosatetraenoyl-sn-glycero-3-phosphate + CTP + H(+) = 1,2-di-(5Z,8Z,11Z,14Z-eicosatetraenoyl)-sn-glycero-3-cytidine-5'-diphosphate + diphosphate [RHEA:45656]
  1-octadecanoyl-2-(5Z,8Z,11Z,14Z-eicosatetraenoyl)-sn-glycero-3-phosphate + CTP + H(+) = 1-octadecanoyl-2-(5Z,8Z,11Z,14Z-eicosatetraenoyl)-sn-glycero-3-cytidine-5'-diphosphate + diphosphate [RHEA:45648]
  1-octadecanoyl-2-(9Z,12Z-octadecadienoyl)-sn-glycero-3-phosphate + CTP + H(+) = 1-octadecanoyl-2-(9Z,12Z-octadecadienoyl)-sn-glycero-3-cytidine-5'-diphosphate + diphosphate [RHEA:45660]
Step 3 of 3: phosphatidate cytidylyltransferase (EC 2.7.7.41). Genes: CDS1 (H9F889)
  a 1,2-diacyl-sn-glycero-3-phosphate + CTP + H(+) = a CDP-1,2-diacyl-sn-glycerol + diphosphate [RHEA:16229]
  1-octadecanoyl-2-(4Z,7Z,10Z,13Z,16Z,19Z-docosahexaenoyl)-sn-glycero-3-phosphate + CTP + H(+) = 1-octadecanoyl-2-(4Z,7Z,10Z,13Z,16Z,19Z-docosahexaenoyl)-sn-glycero-3-cytidine-5'-diphosphate + diphosphate [RHEA:45668]
  1,2-di-(5Z,8Z,11Z,14Z)-eicosatetraenoyl-sn-glycero-3-phosphate + CTP + H(+) = 1,2-di-(5Z,8Z,11Z,14Z-eicosatetraenoyl)-sn-glycero-3-cytidine-5'-diphosphate + diphosphate [RHEA:45656]
  1-hexadecanoyl-2-(5Z,8Z,11Z,14Z-eicosatetraenoyl)-sn-glycero-3-phosphate + CTP + H(+) = 1-hexadecanoyl-2-(5Z,8Z,11Z,14Z-eicosatetraenoyl)-sn-glycero-3-cytidine-5'-diphosphate + diphosphate [RHEA:45652]
  1-octadecanoyl-2-(5Z,8Z,11Z,14Z-eicosatetraenoyl)-sn-glycero-3-phosphate + CTP + H(+) = 1-octadecanoyl-2-(5Z,8Z,11Z,14Z-eicosatetraenoyl)-sn-glycero-3-cytidine-5'-diphosphate + diphosphate [RHEA:45648]
  1-octadecanoyl-2-(9Z,12Z-octadecadienoyl)-sn-glycero-3-phosphate + CTP + H(+) = 1-octadecanoyl-2-(9Z,12Z-octadecadienoyl)-sn-glycero-3-cytidine-5'-diphosphate + diphosphate [RHEA:45660]
  1-octadecanoyl-2-(9Z-octadecenoyl)-sn-glycero-3-phosphate + CTP + H(+) = 1-octadecanoyl-2-(9Z-octadecenoyl)-sn-glycero-3-cytidine-5'-diphosphate + diphosphate [RHEA:45664]
  1,2-di-(9Z,12Z-octadecadienoyl)-sn-glycero-3-phosphate + CTP + H(+) = 1,2-di-(9Z,12Z-octadecadienoyl)-sn-glycero-3-cytidine-5'-diphosphate + diphosphate [RHEA:45672]
  1,2-di-(9Z-octadecenoyl)-sn-glycero-3-phosphate + CTP + H(+) = 1,2-di-(9Z-octadecenoyl)-sn-glycero-3-cytidine-5'-diphosphate + diphosphate [RHEA:45676]

Not placed at a step:
Other members. Genes: C3orf31 (H9FGI2), CDS1 (H9FJP6), CDS2 (H9YXX8), TAMM41 (A0A1D5Q3J2)

Pathway: CDP-diacylglycerol biosynthesis (phospholipid metabolism) in Macaca mulatta.
